Gluconeogenesis in Nitrincola iocasae

Class: Carbohydrate biosynthesis. Proteins placed by automatic annotation (unreviewed entries).

Member: pyruvate, water dikinase (EC 2.7.9.2). Genes: ppsA (F5I99_09985, A0A5J6LEQ5)
  pyruvate + ATP + H2O = phosphoenolpyruvate + AMP + phosphate + 2 H(+) [RHEA:11364]
Member: glucose-6-phosphate isomerase (EC 5.3.1.9). Genes: pgi (F5I99_06985, A0A5J6LDE5)
  alpha-D-glucose 6-phosphate = beta-D-fructose 6-phosphate [RHEA:11816]
Member: triose-phosphate isomerase (EC 5.3.1.1). Genes: tpiA (F5I99_02760, A0A5J6LAF7)
  D-glyceraldehyde 3-phosphate = dihydroxyacetone phosphate [RHEA:18585]
Member: phosphoenolpyruvate carboxykinase (ATP) (EC 4.1.1.49). Genes: pckA (F5I99_00945, A0A5J6L9X9)
  oxaloacetate + ATP = phosphoenolpyruvate + ADP + CO2 [RHEA:18617]
